# Pertussis - Pandoraea sp. NE5
KEGG pathway pann05133
Organism: Pandoraea sp. NE5 (Prokaryotes > Bacteria > Betaproteobacteria > Pandoraea)
Projected from a reference pathway through KEGG orthologs, so not all of it need apply to this organism.
Class: Human Diseases > Infectious disease: bacterial

## Interactions and regulation (reference wiring, genes placed by orthology)
  PanNE5_12990 [fhaB] is linked to Glycolipid (relation type not given).

## Genes
  PanNE5_35080: fimbriae usher protein [K07347]
  pagP (PanNE5_00360): (GenBank) lipid [K12973; EC 2.3.1.251]
  PanNE5_12990: cell surface protein [K15125]
